A KEGG organism pathway
Organism: Edwardsiella anguillarum (Prokaryotes > Bacteria > Enterobacteria > Edwardsiella)
Derived from the reference map by orthology, which does not show that the pathway is active here.

[Reactions]
- Succinate + Quinone => Fumarate + Hydroquinone. Quinone + Succinate <=> Hydroquinone + Fumarate (R02164, EC 1.3.5.1). Catalysed by succinate dehydrogenase flavoprotein subunit: sdhA (ETEE_0682); succinate dehydrogenase iron-sulfur subunit: sdhB (ETEE_0681); succinate dehydrogenase cytochrome b subunit: sdhC (ETEE_0684); succinate dehydrogenase membrane anchor subunit: sdhD (ETEE_0683); succinate dehydrogenase flavoprotein subunit: frdA (ETEE_2095); succinate dehydrogenase iron-sulfur subunit: frdB (ETEE_2094); succinate dehydrogenase subunit C: frdC (ETEE_2093); succinate dehydrogenase subunit D: frdD (ETEE_2092).
- Ubiquinone + NADH + H+ => Ubiquinol + NAD+. Ubiquinone + NADH + H+ + 4 H+ <=> Ubiquinol + NAD+ + 4 H+ (R11945, EC 7.1.1.2). Catalysed by NADH-quinone oxidoreductase subunit A: nuoA (ETEE_0409); NADH-quinone oxidoreductase subunit B: nuoB (ETEE_0408); NADH-quinone oxidoreductase subunit E: nuoE (ETEE_0406); NADH-quinone oxidoreductase subunit F: nuoF (ETEE_0405); NADH-quinone oxidoreductase subunit G: nuoG (ETEE_0404); NADH-quinone oxidoreductase subunit H: nuoH (ETEE_0403); NADH-quinone oxidoreductase subunit I: nuoI (ETEE_0402); NADH-quinone oxidoreductase subunit J: nuoJ (ETEE_0401); NADH-quinone oxidoreductase subunit K: nuoK (ETEE_0400); NADH-quinone oxidoreductase subunit L: nuoL (ETEE_0399); NADH-quinone oxidoreductase subunit M: nuoM (ETEE_0398); NADH-quinone oxidoreductase subunit N: nuoN (ETEE_0397); NADH-quinone oxidoreductase subunit C/D: nuoCD (ETEE_0407).

[Other genes on the map]
- ndh (ETEE_0059): NADH dehydrogenase [K03885; EC 1.6.5.9]
- cydA (ETEE_0676): Cytochrome d ubiquinol oxidase subunit I [K00425; EC 7.1.1.7]
- cydA (ETEE_1229): Cytochrome d ubiquinol oxidase subunit I [K00425; EC 7.1.1.7]
- cydB (ETEE_0675): Cytochrome d ubiquinol oxidase subunit II [K00426; EC 7.1.1.7]
- cydB (ETEE_1228): Cytochrome d ubiquinol oxidase subunit II [K00426; EC 7.1.1.7]
- atpA (ETEE_1757): ATP synthase alpha chain [K02111; EC 7.1.2.2, 7.2.2.1]
- atpD (ETEE_1759): ATP synthase beta chain [K02112; EC 7.1.2.2, 7.2.2.1]
- atpG (ETEE_1758): ATP synthase gamma chain [K02115]
- atpH (ETEE_1756): ATP synthase delta chain [K02113]
- atpC (ETEE_1760): ATP synthase epsilon chain [K02114]
- atpB (ETEE_1753): ATP synthase A chain [K02108]
- atpF (ETEE_1755): ATP synthase B chain [K02109]
- atpE (ETEE_1754): ATP synthase C chain [K02110]
- ppa (ETEE_2138): Inorganic pyrophosphatase [K01507; EC 3.6.1.1]
- ppaC (ETEE_0345): Manganese-dependent inorganic pyrophosphatase [K15986; EC 3.6.1.1]
- ppk (ETEE_3027): Polyphosphate kinase [K00937; EC 2.7.4.1]

This pathway is Oxidative phosphorylation - Edwardsiella anguillarum.
KEGG pathway ete00190
Class: Metabolism > Energy metabolism

[Modules complete in this genome]
- Fumarate reductase, prokaryotes (M00150)
- NADH:quinone oxidoreductase, prokaryotes (M00144)
- Succinate dehydrogenase, prokaryotes (M00149)
- F-type ATPase, prokaryotes and chloroplasts (M00157)
